Organism: Ectopseudomonas oleovorans. Proteins placed by automatic annotation (unreviewed entries).

Other members. Genes: efp (DBO86_13150, A0A2S7FTC2)

Pathway: polypeptide chain elongation (protein biosynthesis) in Ectopseudomonas oleovorans.
